Organism: Cordyceps javanica. Proteins placed by automatic annotation (unreviewed entries).

Sub-pathway: acetoacetyl-CoA from succinyl-CoA
Step 1 of 1: 3-oxoacid CoA-transferase (EC 2.8.3.5). Genes: IF1G_09139 (A0A545URG8), IF1G_02345 (A0A545W6I2)
  a 3-oxo acid + succinyl-CoA = a 3-oxoacyl-CoA + succinate [RHEA:24564]

Pathway: succinyl-CoA degradation (ketone metabolism) in Cordyceps javanica.
